Organism: Morus notabilis. Proteins placed by automatic annotation (unreviewed entries).

Member: UDP-glucose 4-epimerase (EC 5.1.3.2). Genes: L484_002240 (W9RMQ8), L484_010554 (W9SZ80)
  UDP-alpha-D-glucose = UDP-alpha-D-galactose [RHEA:22168]
Other members. Genes: L484_017706 (W9T045)

Pathway: galactose metabolism (carbohydrate metabolism) in Morus notabilis.
